Clusters of the STRING functional association network
Organism: Coffea canephora

Mixed, incl. Aminopeptidase P, N-terminal, and Dimeric alpha-beta barrel: A0A068U4K5, A0A068U4M4, A0A068UP93, A0A068V054, A0A068V330
Mixed, incl. Shikimate / quinate 5-dehydrogenase, and Proline biosynthesis: A0A068TMZ6, A0A068TUC1, A0A068U7J2, A0A068UAB3, A0A068V110
Peptidase S28, and Aminopeptidase P: A0A068TYM7, A0A068U4W4, A0A068U5B6, A0A068UFN5, A0A068UGC7, A0A068UNY0, A0A068V1Q0, A0A068V774, A0A068V983, A0A068VA33
Mixed, incl. Aminopeptidase P, and Protein WVD2-like 7: A0A068TYM7, A0A068U5B6, A0A068UGC7, A0A068UNY0, A0A068V774
Mixed, incl. tRNA threonylcarbamoyladenosine modification, and Queuine tRNA-ribosyltransferase: A0A068TMI7, GCP1, A0A068TPB1, A0A068TQL2, A0A068TRP5, A0A068U0H6, A0A068U3P6, A0A068UHK6, A0A068UIF8, A0A068UJ54, A0A068V275, A0A068V7V5, A0A068VHC6
EKC/KEOPS complex: A0A068TPB1, A0A068TQL2, A0A068TRP5, A0A068U3P6, A0A068UJ54
Prenyltransferase activity, and Geranylgeranyl diphosphate catabolic process: A0A068TLF3, A0A068TLF8, A0A068TMF7, A0A068TMX5, A0A068TTV0, A0A068TZZ2, A0A068U0Q7, A0A068U0S7, A0A068U0V7, A0A068U2T0, A0A068U560, A0A068UBA6, A0A068UBV9, A0A068UDY1, A0A068UG58, A0A068UGE7, A0A068UGZ4, A0A068UHT0, A0A068UI35, A0A068UI41, A0A068UJT0, A0A068UL78, A0A068UR32, A0A068UUT0, A0A068UV19, A0A068UV22, A0A068UVE3, A0A068UVR2, A0A068UZ88, A0A068UZP5, A0A068V4T2, A0A068V6X9, A0A068V708, A0A068V7I3, A0A068V948, A0A068V957, A0A068V9Y4, A0A068VAS4, A0A068VBI1, A0A068VCV3, A0A068VDN2, A0A068VHI0, A0A068VHL5, A0A068VJ48, A0A068VJH7, A0A068VM13, A0A068VM59, A0A068VM89, A0A068VMF9, A0A068VMM7, A0A068VMQ9, A0A068VMV1, A0A068VQ85
Prenyltransferase activity, and Geranylgeranyl diphosphate catabolic process: A0A068TLF8, A0A068TMF7, A0A068TMX5, A0A068TZZ2, A0A068U0Q7, A0A068U0S7, A0A068U0V7, A0A068U2T0, A0A068UBV9, A0A068UDY1, A0A068UG58, A0A068UGE7, A0A068UI35, A0A068UI41, A0A068UJT0, A0A068UL78, A0A068UR32, A0A068UV19, A0A068UV22, A0A068UVE3, A0A068UZ88, A0A068UZP5, A0A068V4T2, A0A068V6X9, A0A068V9Y4, A0A068VAS4, A0A068VBI1, A0A068VCV3, A0A068VHI0, A0A068VHL5, A0A068VJ48, A0A068VM59, A0A068VM89, A0A068VMM7, A0A068VMQ9, A0A068VMV1, A0A068VQ85
Prenyltransferase activity, and Geranylgeranyl diphosphate catabolic process: A0A068TLF8, A0A068TMX5, A0A068TZZ2, A0A068U0Q7, A0A068U0S7, A0A068U0V7, A0A068U2T0, A0A068UBV9, A0A068UDY1, A0A068UG58, A0A068UGE7, A0A068UI41, A0A068UJT0, A0A068UL78, A0A068UR32, A0A068UV19, A0A068UV22, A0A068UZ88, A0A068UZP5, A0A068V4T2, A0A068V6X9, A0A068V9Y4, A0A068VAS4, A0A068VBI1, A0A068VCV3, A0A068VHI0, A0A068VHL5, A0A068VM89, A0A068VMM7, A0A068VMQ9, A0A068VMV1, A0A068VQ85
Prenyltransferase activity, and Dolichol biosynthetic process: A0A068TLF8, A0A068TMX5, A0A068TZZ2, A0A068U0Q7, A0A068U0S7, A0A068U2T0, A0A068UBV9, A0A068UDY1, A0A068UG58, A0A068UGE7, A0A068UL78, A0A068UV19, A0A068UZ88, A0A068UZP5, A0A068V6X9, A0A068V9Y4, A0A068VAS4, A0A068VBI1, A0A068VCV3, A0A068VHI0, A0A068VHL5, A0A068VM89, A0A068VMM7, A0A068VMQ9, A0A068VMV1
Farnesyltranstransferase activity, and Polyprenol biosynthetic process: A0A068TLF8, A0A068TMX5, A0A068TZZ2, A0A068U0Q7, A0A068U0S7, A0A068U2T0, A0A068UBV9, A0A068UDY1, A0A068UG58, A0A068UGE7, A0A068UL78, A0A068UZ88, A0A068UZP5, A0A068V6X9, A0A068V9Y4, A0A068VAS4, A0A068VMQ9, A0A068VMV1
Farnesyltranstransferase activity, and Polyprenyl synthetase: A0A068TLF8, A0A068TZZ2, A0A068U0S7, A0A068U2T0, A0A068UBV9, A0A068UDY1, A0A068UGE7, A0A068UL78, A0A068UZ88, A0A068UZP5, A0A068V9Y4, A0A068VMV1
Geranylgeranyl diphosphate biosynthetic process, and Monoterpene metabolic process: A0A068U2T0, A0A068UGE7, A0A068UZ88, A0A068V9Y4, A0A068VMV1
Mixed, incl. Mo25-like, and Site of polarized growth: A0A068TVM4, A0A068U1E9, A0A068U3K0, A0A068UA54, A0A068UCL2, A0A068UE82, A0A068UEE4, A0A068UMA0, A0A068UU00, A0A068UZV0
Mixed, incl. Site of polarized growth, and Kinase activator activity: A0A068U1E9, A0A068U3K0, A0A068UEE4, A0A068UMA0, A0A068UU00
Geranylgeranyl diphosphate catabolic process, and Plastoquinone biosynthetic process: A0A068TMF7, A0A068UI35, A0A068UVE3, A0A068VJ48, A0A068VM59
S-linalool synthase activity, and Sesquiterpenoid and triterpenoid biosynthesis: A0A068TTV0, A0A068UBA6, A0A068UGZ4, A0A068UHT0, A0A068UUT0, A0A068V708, A0A068V948, A0A068V957, A0A068VJH7, A0A068VM13
Farnesyl diphosphate metabolic process, and Terpene cyclase-like 1, C-terminal domain: A0A068TTV0, A0A068UBA6, A0A068UHT0, A0A068V708, A0A068VJH7
tRNA dimethylallyltransferase activity, and GTPase HflX: A0A068TNZ3, A0A068TSP3, A0A068TVS3, A0A068TWK6, A0A068U3B0, A0A068U6V5, A0A068U7M0, A0A068U7Q0, A0A068UBW0, A0A068UF96, A0A068UGR4, A0A068VC08, A0A068VL88
IPP transferase, and Polyprenyl synthetase: A0A068TVS3, A0A068U6V5, A0A068U7M0, A0A068U7Q0, A0A068UBW0, A0A068UF96
AMP dimethylallyltransferase activity, and GTPase HflX: A0A068TNZ3, A0A068TSP3, A0A068TWK6, A0A068U3B0, A0A068VL88
Mixed, incl. Isopentenyl diphosphate metabolic process, and Carotene metabolic process: A0A068TNQ1, A0A068TP03, A0A068TQY7, A0A068TRJ4, A0A068TV26, A0A068TYW3, A0A068TZ98, A0A068U0D7, A0A068U1U9, A0A068U301, A0A068U3K5, A0A068U5Z6, A0A068U7W4, A0A068U9E0, A0A068UAC3, A0A068UF47, A0A068UGW7, A0A068UI20, A0A068UIQ8, A0A068UJ93, A0A068UKM8, A0A068UPB0, A0A068UQ48, A0A068UQ56, A0A068UTW2, A0A068UVV7, A0A068UWQ5, A0A068UXP0, A0A068UYZ4, A0A068V1H6, A0A068V3F0, A0A068VE66, A0A068VHD6, A0A068VHS1, A0A068VIG2, A0A068VJK7, A0A068VNJ4, VDE, CCD1
Carotene metabolic process, and Carotenoid metabolic process: A0A068TNQ1, A0A068TQY7, A0A068TYW3, A0A068U1U9, A0A068U3K5, A0A068U5Z6, A0A068U7W4, A0A068UAC3, A0A068UGW7, A0A068UIQ8, A0A068UJ93, A0A068UKM8, A0A068UPB0, A0A068UQ48, A0A068UYZ4, A0A068V1H6, A0A068V3F0, A0A068VE66, A0A068VNJ4, VDE, CCD1
Mixed, incl. Carotene biosynthetic process, and Prolycopene isomerase-like: A0A068TNQ1, A0A068TQY7, A0A068U1U9, A0A068U3K5, A0A068U5Z6, A0A068U7W4, A0A068UAC3, A0A068UGW7, A0A068UJ93, A0A068UQ48, A0A068UYZ4, A0A068V1H6, A0A068V3F0, A0A068VNJ4, VDE
Xanthophyll biosynthetic process, and VDE lipocalin domain: A0A068U1U9, A0A068U7W4, A0A068UAC3, A0A068UYZ4, A0A068V3F0, VDE
Mo25-like: A0A068TVM4, A0A068UA54, A0A068UCL2, A0A068UE82, A0A068UZV0
Carotene biosynthetic process, and Prolycopene isomerase-like: A0A068TNQ1, A0A068TQY7, A0A068UJ93, A0A068V1H6, A0A068VNJ4
Terpene catabolic process, and Bud dilation: A0A068TYW3, A0A068UIQ8, A0A068UKM8, A0A068UPB0, A0A068VE66
Isopentenyl diphosphate metabolic process, and Deoxyxylulose-5-phosphate synthase: A0A068TP03, A0A068TRJ4, A0A068TV26, A0A068TZ98, A0A068U0D7, A0A068U301, A0A068U9E0, A0A068UF47, A0A068UI20, A0A068UQ56, A0A068UTW2, A0A068UVV7, A0A068UWQ5, A0A068UXP0, A0A068VHD6, A0A068VHS1, A0A068VIG2, A0A068VJK7
Isopentenyl diphosphate biosynthetic process, methylerythritol 4-phosphate pathway, and Deoxyxylulose-5-phosphate synthase: A0A068TP03, A0A068TRJ4, A0A068TZ98, A0A068U301, A0A068U9E0, A0A068UF47, A0A068UQ56, A0A068UVV7, A0A068UWQ5, A0A068UXP0, A0A068VIG2
Deoxyxylulose-5-phosphate synthase, and 1-deoxy-D-xylulose 5-phosphate reductoisomerase: A0A068TRJ4, A0A068TZ98, A0A068U301, A0A068U9E0, A0A068UVV7, A0A068VIG2
Isopentenyl diphosphate biosynthetic process, methylerythritol 4-phosphate pathway: A0A068TP03, A0A068UF47, A0A068UQ56, A0A068UWQ5, A0A068UXP0
Hydroxymethylglutaryl-coenzyme A reductase, and Sterol metabolism: A0A068TV26, A0A068U0D7, A0A068UI20, A0A068UTW2, A0A068VHD6
Mixed, incl. Peptidase M48, and Prenylcysteine methylesterase activity: A0A068TVK7, A0A068TW63, A0A068U2I9, A0A068UGC4, A0A068UHK9, A0A068UME5, A0A068UN84, A0A068V1F6, A0A068V4A5, A0A068V845
Prenylcysteine methylesterase activity, and carboxyl-O-methyltransferase activity: A0A068TW63, A0A068U2I9, A0A068UME5, A0A068V1F6, A0A068V4A5
Mixed, incl. ABC1 atypical kinase-like domain, and Ubiquinol biosynthesis: A0A068TM00, A0A068TS54, A0A068TTS0, A0A068TUG3, COQ6, A0A068TXV9, A0A068TZA2, A0A068U094, A0A068U099, A0A068U177, A0A068U401, A0A068U5F0, A0A068U5V6, A0A068U841, A0A068U8F4, A0A068U9S9, A0A068UBJ5, A0A068UEL4, A0A068UEN4, A0A068UEX9, A0A068UFK5, A0A068UK21, A0A068UMM9, A0A068UPE0, A0A068URE7, A0A068USX6, A0A068UX91, A0A068UYD7, A0A068UZQ9, MENG, A0A068V048, A0A068V0I7, A0A068V0J6, A0A068V0R5, A0A068V2A5, A0A068V2K4, A0A068V3P9, A0A068V552, A0A068V5S4, A0A068V5W2, COQ5, A0A068V6F8, A0A068V7N5, A0A068V8C2, A0A068V8R8, A0A068VAJ5, A0A068VB68, A0A068VDN7, COQ3, A0A068VKZ8, A0A068VNT7
ABC1 atypical kinase-like domain, and Ubiquinol biosynthesis: A0A068TM00, A0A068TS54, A0A068TTS0, COQ6, A0A068U094, A0A068U177, A0A068U401, A0A068U5F0, A0A068U5V6, A0A068U841, A0A068U8F4, A0A068U9S9, A0A068UBJ5, A0A068UEL4, A0A068UEX9, A0A068UMM9, A0A068UPE0, A0A068URE7, A0A068USX6, A0A068UX91, A0A068UYD7, MENG, A0A068V0I7, A0A068V0J6, A0A068V0R5, A0A068V2A5, A0A068V2K4, A0A068V552, A0A068V5S4, A0A068V5W2, COQ5, A0A068V6F8, A0A068V7N5, A0A068V8C2, A0A068V8R8, A0A068VAJ5, A0A068VDN7, COQ3, A0A068VKZ8, A0A068VNT7
ABC1 atypical kinase-like domain, and Ubiquinone biosynthesis: A0A068TM00, A0A068TTS0, COQ6, A0A068U094, A0A068U177, A0A068U401, A0A068U8F4, A0A068U9S9, A0A068UBJ5, A0A068UEX9, A0A068URE7, A0A068USX6, A0A068UX91, A0A068UYD7, MENG, A0A068V0I7, A0A068V2A5, A0A068V2K4, COQ5, A0A068V7N5, A0A068V8C2, A0A068V8R8, A0A068VAJ5, A0A068VDN7, COQ3
ABC1 atypical kinase-like domain, and Ubiquinone biosynthesis: A0A068TTS0, COQ6, A0A068U094, A0A068U401, A0A068U9S9, A0A068UBJ5, A0A068UEX9, A0A068URE7, A0A068UX91, A0A068UYD7, A0A068V0I7, A0A068V2A5, A0A068V2K4, COQ5, A0A068V7N5, A0A068V8C2, A0A068V8R8, A0A068VAJ5, A0A068VDN7, COQ3
Extrinsic component of mitochondrial inner membrane, and ABC1 atypical kinase-like domain: A0A068TTS0, COQ6, A0A068U401, A0A068UBJ5, A0A068UEX9, A0A068URE7, A0A068UYD7, A0A068V0I7, A0A068V2A5, COQ5, A0A068V7N5, A0A068V8C2, A0A068V8R8, A0A068VAJ5, COQ3
